Thyroid hormone signaling pathway - Ailuropoda melanoleuca (giant panda)
KEGG pathway aml04919
Organism: Ailuropoda melanoleuca (giant panda) (Eukaryotes > Animals > Mammals > Carnivora)
Derived from the reference map by orthology, which does not show that the pathway is active here.
Class: Organismal Systems > Endocrine system

The thyroid hormones (THs) are important regulators of growth, development and metabolism. The action of TH is mainly mediated by T3 (3,5,3'-triiodo-L-thyronine). Thyroid hormones, L-thyroxine (T4) and T3 enter the cell through transporter proteins. Although the major form of TH in the blood is T4, it is converted to the more active hormone T3 within cells. T3 binds to nuclear thyroid hormone receptors (TRs), which functions as a ligand-dependent transcription factor and controls the expression of target genes (genomic action). Nongenomic mechanisms of action is initiated at the integrin receptor. The plasma membrane alpha(v)beta(3)-integrin has distinct binding sites for T3 and T4. One binding site binds only T3 and activates the phosphatidylinositol 3-kinase (PI3K) pathway. The other binding site binds both T3 and T4 and activates the ERK1/2 MAP kinase pathway.

[Interactions and regulation (reference wiring, genes placed by orthology)]
Triiodothyronine activates the complex of ITGB3 + ITGAV.
The complex of ITGB3 + ITGAV indirectly activates PLCB3 group (PLCB3, PLCB2, PLCB4, PLCB1, PLCD4, PLCD3, PLCD1, PLCE1, PLCG1, PLCG2, PLCZ1) and HRAS/KRAS/NRAS.
HRAS/KRAS/NRAS activates RAF1.
RAF1 activates MAP2K1/MAP2K2 by phosphorylation.
MAP2K1/MAP2K2 activates MAPK1/MAPK3 by phosphorylation.
MAPK1/MAPK3 activates STAT1, TP53, ESR1 and THRB by phosphorylation.
MAPK1/MAPK3 activates ATP1A3 group (ATP1A3, ATP1A1, ATP1A4, ATP1B2, ATP1B1, ATP1B4, ATP1B3, FXYD2, 100480641 [ATP1A]).
PLCB3 group activates D-myo-Inositol 1,4,5-trisphosphate and Diacylglycerol.
Diacylglycerol activates PRKCA/PRKCB/PRKCG.
PRKCA/PRKCB/PRKCG indirectly activates MAPK1/MAPK3.
PRKCA/PRKCB/PRKCG activates SLC9A1 by phosphorylation.
3',5'-Cyclic AMP activates PRKACA/PRKACB.
PRKACA/PRKACB activates MAP2K1/MAP2K2.
The complex of NCOR1 + SIN3A + HDAC1/HDAC2/HDAC3 binds the complex of THRA/THRB + RXRA/RXRB/RXRG.
Triiodothyronine binds THRA/THRB.
Thyroxine activates the complex of ITGB3 + ITGAV.
Calcium cation activates PRKCA/PRKCB/PRKCG.
The complex of KAT2A/KAT2B + NCOA1/NCOA2/NCOA3 + EP300/CREBBP binds the complex of THRA/THRB + RXRA/RXRB/RXRG.
The complex of MED4 group (MED4, MED12L, MED12, MED13, MED13L, MED14, MED16, MED17, MED24, MED27, MED30) + MED1 + MED4 group binds the complex of THRA/THRB + RXRA/RXRB/RXRG.
Triiodothyronine activates the complex of ITGB3 + ITGAV.
The complex of ITGB3 + ITGAV activates SRC.
SRC activates PIK3CB group (PIK3CB, PIK3CA, PIK3CD, PIK3R3, PIK3R2, PIK3R1) by phosphorylation.
PIK3CB group indirectly activates ATP1A3 group.
PIK3CB group activates Phosphatidylinositol-3,4,5-trisphosphate.
PIK3CB group activates THRA.
PIK3CB group indirectly induces expression of RCAN2 and HIF1A.
Phosphatidylinositol-3,4,5-trisphosphate activates AKT1/AKT2/AKT3.
AKT1/AKT2/AKT3 activates MDM2, TBC1D4 and PFKFB2 by phosphorylation.
AKT1/AKT2/AKT3 inhibits GSK3B, TSC2, BAD, FOXO1 and CASP9 by phosphorylation.
TSC2 inhibits RHEB.
RHEB activates MTOR.
GSK3B inhibits CTNNB1 by phosphorylation.
MDM2 inhibits TP53.
HIF1A induces expression of SLC2A1 and PFKP/PFKM/PFKL.
THRB induces expression of CCND1, GATA4, RCAN1, HIF1A, MYC, MYH6/100469933 [MYH6_7], ATP2A2/ATP2A3/ATP2A1, PLN, WNT4 and CTNNB1.
Triiodothyronine binds THRB and THRA.
THRB activates PIK3CB group.
PDPK1 activates AKT1/AKT2/AKT3.
THRA induces expression of MYH6/100469933 [MYH6_7], ATP2A2/ATP2A3/ATP2A1, PLN, WNT4, CTNNB1, NOTCH3 group (NOTCH3, NOTCH2, NOTCH1, NOTCH4) and BMP4.
Thyroxine binds THRA.
THRA activates ACTG1 group (ACTG1, 117800125 [ACTB_G1], 117800181 [ACTB_G1], 117800361 [ACTB_G1], 117800408 [ACTB_G1]).

[Genes]
PIK3CB (100463775): phosphatidylinositol-4,5-bisphosphate 3-kinase, catalytic subunit beta [K00922; EC 2.7.1.153]
NOTCH3 (100463860): neurogenic locus notch homolog protein 3-like [K02599, K20995]
NRAS (100464196): GTPase NRas-like [K07828]
MYC (100464396): myc proto-oncogene protein-like [K04377]
NOTCH2 (100464781): notch 2 [K02599, K20994]
MED13 (100464926): mediator of RNA polymerase II transcription subunit 13 [K15164]
ATP2A2 (100465047): sarcoplasmic/endoplasmic reticulum calcium ATPase 2-like [K05853; EC 7.2.2.10]
PLCB3 (100465232): phospholipase C, beta 3 (phosphatidylinositol-specific) [K05858; EC 3.1.4.11]
PLN (100465655): cardiac phospholamban-like [K05852]
TSC2 (100465690): tuberin-like [K07207]
ATP2A3 (100465699): ATPase, Ca++ transporting, ubiquitous [K05853; EC 7.2.2.10]
MAP2K2 (100465700): dual specificity mitogen-activated protein kinase kinase 2-like [K04369; EC 2.7.12.2]
AKT1 (100465793): RAC-alpha serine/threonine-protein kinase-like [K04456; EC 2.7.11.1]
RHEB (100465977): GTPase RhebL1-like [K07208]
ACTG1 (100466132): actin [K05692]
HDAC3 (100466134): histone deacetylase 3 [K11404; EC 3.5.1.98]
DIO1 (100466148): type I iodothyronine deiodinase isoform X2 [K01562; EC 1.21.99.4]
DIO3 (100466435): thyroxine 5-deiodinase [K07754; EC 1.21.99.3]
MED13L (100466831): LOW QUALITY PROTEIN: mediator of RNA polymerase II transcription subunit 13-like [K15164]
PFKP (100467584): 6-phosphofructokinase type C-like [K00850; EC 2.7.1.11]
PIK3R3 (100467916): phosphatidylinositol 3-kinase regulatory subunit gamma-like [K02649]
MED1 (100468234): mediator of RNA polymerase II transcription subunit 1 isoform X1 [K15144]
PRKACA (100468252): cAMP-dependent protein kinase catalytic subunit alpha-like [K04345; EC 2.7.11.11]
ATP1B2 (100468266): sodium/potassium-transporting ATPase subunit beta-2-like [K01540]
MED30 (100468384): mediator of RNA polymerase II transcription subunit 30 isoform X1 [K15143]
TP53 (100468516): cellular tumor antigen p53-like [K04451]
NCOA2 (100468579): nuclear receptor coactivator 2 isoform X1 [K11255]
WNT4 (100468584): protein Wnt-4-like [K00408]
THRB (100468627): thyroid hormone receptor, beta [K08362]
EP300 (100468694): E1A binding protein p300 [K04498; EC 2.3.1.48]
MED17 (100468707): mediator of RNA polymerase II transcription subunit 17 [K15133]
KAT2A (100468755): histone acetyltransferase KAT2A-like [K06062; EC 2.3.1.48]
AKT2 (100468763): v-akt murine thymoma viral oncogene homolog 2 [K04456; EC 2.7.11.1]
NOTCH1 (100468934): neurogenic locus notch homolog protein 1-like [K02599]
ATP1B1 (100469080): sodium/potassium-transporting ATPase subunit beta-1-like [K01540]
PLCD4 (100469148): 1-phosphatidylinositol-4 [K05857; EC 3.1.4.11]
SLC16A2 (100469382): monocarboxylate transporter 8 [K08231]
PRKACB (100469628): cAMP-dependent protein kinase catalytic subunit beta-like [K04345; EC 2.7.11.11]
MED14 (100469732): mediator of RNA polymerase II transcription subunit 14 isoform X1 [K15156]
CCND1 (100469787): g1/S-specific cyclin-D1-like [K04503]
FXYD2 (100469796): sodium/potassium-transporting ATPase subunit gamma-like [K01538]
100469933: myosin-7-like [K17751]
MAPK1 (100470035): mitogen-activated protein kinase 1-like [K04371; EC 2.7.11.24]
MYH6 (100470185): myosin-6-like [K17751]
ATP2A1 (100470716): sarcoplasmic/endoplasmic reticulum calcium ATPase 1-like [K05853; EC 7.2.2.10]
RCAN2 (100470790): calcipressin-2 isoform X2 [K17903]
MED12L (100471011): mediator of RNA polymerase II transcription subunit 12-like protein isoform X1 [K15162]
PLCD3 (100471021): 1-phosphatidylinositol-4 [K05857; EC 3.1.4.11]
PLCZ1 (100471118): 1-phosphatidylinositol-4 [K05861; EC 3.1.4.11]
MTOR (100471122): mechanistic target of rapamycin (serine/threonine kinase) [K07203; EC 2.7.11.1]
FOXO1 (100471182): LOW QUALITY PROTEIN: forkhead box protein O1 [K07201]
MED12 (100471309): mediator of RNA polymerase II transcription subunit 12 isoform X1 [K15162]
PFKM (100471440): 6-phosphofructokinase [K00850; EC 2.7.1.11]
NCOA1 (100471908): nuclear receptor coactivator 1 isoform X1 [K09101; EC 2.3.1.48]
MAPK3 (100472388): mitogen-activated protein kinase 3-like [K04371; EC 2.7.11.24]
PDPK1 (100473305): 3-phosphoinositide-dependent protein kinase 1-like [K06276; EC 2.7.11.1]
HRAS (100473836): GTPase HRas-like [K02833]
BAD (100473937): bcl2 antagonist of cell death-like [K02158]
STAT1 (100474026): signal transducer and activator of transcription 1-like [K11220]
SRC (100474271): v-src sarcoma (Schmidt-Ruppin A-2) viral oncogene homolog (avian) [K05704; EC 2.7.10.2]
HIF1A (100474777): hypoxia-inducible factor 1-alpha-like [K08268]
PLCB2 (100474779): phospholipase C, beta 2 [K05858; EC 3.1.4.11]
PIK3R2 (100475291): phosphatidylinositol 3-kinase regulatory subunit beta-like [K02649]
RXRG (100475450): retinoic acid receptor RXR-gamma isoform X1 [K08526]
RXRB (100475696): retinoic acid receptor RXR-beta isoform X2 [K08525]
PLCD1 (100476035): 1-phosphatidylinositol-4 [K05857; EC 3.1.4.11]
MED4 (100476056): mediator of RNA polymerase II transcription subunit 4 [K15146]
ITGB3 (100476256): integrin, beta 3 (platelet glycoprotein IIIa, antigen CD61) [K06493]
MED16 (100476486): mediator of RNA polymerase II transcription subunit 16 isoform X1 [K15159]
SLC2A1 (100476930): solute carrier family 2 (facilitated glucose transporter), member 1 [K07299]
PRKCA (100477326): protein kinase C alpha type-like [K02677; EC 2.7.11.13]
SIN3A (100477344): paired amphipathic helix protein Sin3a [K11644]
ATP1A3 (100477585): ATPase, Na+/K+ transporting, alpha 3 polypeptide [K01539; EC 7.2.2.13]
NOTCH4 (100477609): notch 4 [K02599, K20996]
BMP4 (100477715): bone morphogenetic protein 4-like [K04662]
HDAC1 (100477725): histone deacetylase 1-like [K06067; EC 3.5.1.98]
GATA4 (100477833): transcription factor GATA-4 isoform X1 [K09183]
CTNNB1 (100477834): catenin beta-1-like [K02105]
ATP1A1 (100477989): sodium/potassium-transporting ATPase subunit alpha-1-like [K01539; EC 7.2.2.13]
PRKCB (100478007): protein kinase C beta type-like [K02677, K19662; EC 2.7.11.13, 2.7.11.13]
MAP2K1 (100478039): mitogen-activated protein kinase kinase 1 [K04368; EC 2.7.12.2]
SLC16A10 (100478270): monocarboxylate transporter 10 [K08187]
MED24 (100478369): mediator of RNA polymerase II transcription subunit 24 isoform X2 [K15167]
HDAC2 (100478424): histone deacetylase 2-like [K06067; EC 3.5.1.98]
SLC9A1 (100478707): solute carrier family 9, subfamily A (NHE1, cation proton antiporter 1), member 1 [K05742]
DIO2 (100478833): LOW QUALITY PROTEIN: type II iodothyronine deiodinase [K17904; EC 1.21.99.4]
GSK3B (100479224): glycogen synthase kinase 3 beta [K03083; EC 2.7.11.26]
PIK3CA (100479294): phosphatidylinositol-4 [K00922; EC 2.7.1.153]
PLCE1 (100479318): phospholipase C, epsilon 1 [K05860; EC 3.1.4.11]
TBC1D4 (100479445): TBC1 domain family member 4 isoform X5 [K17902]
MDM2 (100479481): e3 ubiquitin-protein ligase Mdm2-like [K06643; EC 2.3.2.27]
PIK3CD (100479580): phosphatidylinositol-4 [K00922; EC 2.7.1.153]
RXRA (100479839): retinoic acid receptor RXR-alpha-like [K08524]
PFKL (100479861): 6-phosphofructokinase [K00850; EC 2.7.1.11]
CREBBP (100480008): CREB-binding protein-like [K04498; EC 2.3.1.48]
AKT3 (100480414): v-akt murine thymoma viral oncogene homolog 3 (protein kinase B, gamma) [K04456; EC 2.7.11.1]
PLCG1 (100480586): 1-phosphatidylinositol-4 [K01116; EC 3.1.4.11]
PLCB4 (100480603): phospholipase C, beta 4 [K05858; EC 3.1.4.11]
100480641: sodium/potassium-transporting ATPase subunit alpha-2-like [K01539; EC 7.2.2.13]
ATP1A4 (100480890): ATPase, Na+/K+ transporting, alpha 4 polypeptide [K01539; EC 7.2.2.13]
ATP1B4 (100481012): protein ATP1B4-like [K01540]
PLCB1 (100481755): phospholipase C, beta 1 (phosphoinositide-specific) [K05858; EC 3.1.4.11]
SLCO1C1 (100481780): solute carrier organic anion transporter family member 1C1 [K08747]
PLCG2 (100481994): phospholipase C, gamma 2 (phosphatidylinositol-specific) [K05859; EC 3.1.4.11]
KAT2B (100482031): K(lysine) acetyltransferase 2B [K06062; EC 2.3.1.48]
RAF1 (100482255): v-raf-1 murine leukemia viral oncogene homolog 1 [K04366; EC 2.7.11.1]
NCOA3 (100482382): nuclear receptor coactivator 3 isoform X1 [K11256; EC 2.3.1.48]
NCOR1 (100482935): nuclear receptor corepressor 1 isoform X1 [K04650]
CASP9 (100483760): caspase-9-like [K04399; EC 3.4.22.62]
PIK3R1 (100483828): phosphatidylinositol 3-kinase regulatory subunit alpha-like [K02649]
THRA (100483871): thyroid hormone receptor alpha-like [K05547]
ITGAV (100483894): integrin alpha-V-like [K06487]
KRAS (100483919): GTPase KRas-like [K07827]
RCAN1 (100484178): calcipressin-1 [K17901]
PFKFB2 (100484471): 6-phosphofructo-2-kinase/fructose-2,6-biphosphatase 2 [K19029; EC 2.7.1.105, 3.1.3.46]
ESR1 (100484518): estrogen receptor isoform X1 [K08550]
ATP1B3 (100484596): sodium/potassium-transporting ATPase subunit beta-3-like [K01540]
PRKCG (100484719): protein kinase C gamma type-like [K02677, K19663; EC 2.7.11.13, 2.7.11.13]
MED27 (105234659): mediator of RNA polymerase II transcription subunit 27 [K15170]
117800125: actin, cytoplasmic 1 [K05692]
117800181: actin, cytoplasmic type 5 isoform X1 [K05692]
117800361: actin, cytoplasmic 1-like [K05692]
117800408: actin, cytoplasmic 1 [K05692]

[Compounds on the reference map, across all species]
Calcium cation; H+; Diacylglycerol; Potassium cation; 3',5'-Cyclic AMP; D-myo-Inositol 1,4,5-trisphosphate; Sodium cation; Thyroxine; Triiodothyronine; Phosphatidylinositol-3,4,5-trisphosphate; 3,3',5'-Triiodo-L-thyronine

[Related pathways]
Glycolysis / Gluconeogenesis; MAPK signaling pathway; Calcium signaling pathway; HIF-1 signaling pathway; p53 signaling pathway; mTOR signaling pathway; PI3K-Akt signaling pathway; Cardiac muscle contraction; Wnt signaling pathway; Notch signaling pathway; Regulation of actin cytoskeleton; Thyroid hormone synthesis
